# Carbohydrate metabolism > starch metabolism > degradation > hydrolysis and phosphorolysis > starch-debranching activities > isoamylase (ISA3)

Organism: Capsicum annuum
Source: MapMan bin assignment (PLAZA 5.0)

Genes assigned to this bin (1):
- CAN.G81.7

Identifier: 3.2.3.3.2.1
Parent bin: Carbohydrate metabolism > starch metabolism > degradation > hydrolysis and phosphorolysis > starch-debranching activities
